MapMan bin: Redox homeostasis > glutathione-based redox regulation
Species: Lotus japonicus
Database: MapMan bin assignment (MapMan store resource 543)
Identifier: 10.3
Parent bin: Redox homeostasis
Child terms with annotated genes: Redox homeostasis > glutathione-based redox regulation > glutathione biosynthesis (3); Redox homeostasis > glutathione-based redox regulation > glutathione degradation (4); Redox homeostasis > glutathione-based redox regulation > glutathione S-transferase activities (49)

Redox homeostasis > glutathione-based redox regulation > glutathione biosynthesis (3):
lotjagi1g1v0775600, lotjagi2g1v0434100, lotjagi4g1v0425600

Redox homeostasis > glutathione-based redox regulation > glutathione degradation (4):
- lotjagi1g1v0160600
- lotjagi1g1v0397000
- lotjagi4g1v0038800
- lotjagi5g1v0360700

Redox homeostasis > glutathione-based redox regulation > glutathione S-transferase activities (49):
lotjagi1g1v0045500 lotjagi1g1v0100000 lotjagi1g1v0139500 lotjagi1g1v0267200 lotjagi1g1v0341900 lotjagi1g1v0342000 lotjagi1g1v0408100 lotjagi1g1v0576700 lotjagi1g1v0576800 lotjagi1g1v0576900 lotjagi1g1v0577000 lotjagi1g1v0577100 lotjagi1g1v0695000 lotjagi2g1v0199900 lotjagi2g1v0310600 lotjagi3g1v0143800 lotjagi3g1v0143900 lotjagi3g1v0144100 lotjagi3g1v0144300 lotjagi3g1v0144400 lotjagi3g1v0144600 lotjagi3g1v0144800 lotjagi3g1v0221700 lotjagi3g1v0221800 lotjagi3g1v0298800
lotjagi4g1v0003500 lotjagi4g1v0178400_lc lotjagi4g1v0316900 lotjagi4g1v0380200 lotjagi4g1v0380400 lotjagi4g1v0425100 lotjagi5g1v0002600 lotjagi5g1v0072400 lotjagi5g1v0252100 lotjagi5g1v0252200 lotjagi5g1v0258000_lc lotjagi5g1v0258300 lotjagi5g1v0258400 lotjagi5g1v0258500 lotjagi5g1v0258600 lotjagi5g1v0354200 lotjagi5g1v0361700 lotjagi6g1v0043900 lotjagi6g1v0052500 lotjagi6g1v0170000 lotjagi6g1v0176100 lotjagi6g1v0176200 lotjagi6g1v0176600 lotjagi6g1v0176700
